A KEGG organism pathway
Organism: Hyperoodon ampullatus (northern bottlenose whale)
The steps and any description are KEGG's general ones. This genome's genes are matched to them by orthology.
Only part of this genome's gene assignments is listed here.

Reaction sequence 1 (genes listed for only part of it):
(1) (Gal)2 (GlcA)1 (Xyl)1 (Ser)1 => (Gal)2 (GalNAc)1 (GlcA)1 (Xyl)1 (Ser)1. Reaction R05929.
(2) (Gal)2 (GalNAc)1 (GlcA)1 (Xyl)1 (Ser)1 => (Gal)2 (GalNAc)1 (GlcA)2 (Xyl)1 (Ser)1. UDP-D-glucuronate + G00158 <=> UDP + G00159 (R05931, EC 2.4.1.226). Catalysed by chondroitin polymerizing factor: CHPF (307057599).
(3) (Gal)2 (GalNAc)1 (GlcA)2 (Xyl)1 (Ser)1 => (Gal)2 (GalNAc)2 (GlcA)2 (Xyl)1 (Ser)1. UDP-N-acetyl-D-galactosamine + G00159 <=> UDP + G00160 (R05932, EC 2.4.1.175). Catalysed by chondroitin polymerizing factor: CHPF.

Further reactions:
- (Xyl)1 (Ser)1 => (Gal)1 (Xyl)1 (Ser)1. UDP-D-galactose + G00154 <=> UDP + G00155 (R05926, EC 2.4.1.133). Catalysed by xylosylprotein 4-beta-galactosyltransferase: B4GALT7 (307051084).
- Chondroitin <=> Dermatan (R04104, EC 5.1.3.19). Catalysed by chondroitin-glucuronate 5-epimerase: DSE (307061284), DSEL (307062538).

Other genes on the map:
- CHST11 (307061049): chondroitin 4-sulfotransferase 11 [K01017; EC 2.8.2.5]
- CHST7 (307069299): chondroitin 6-sulfotransferase 7 [K04743; EC 2.8.2.17]
- CHST13 (307059727): chondroitin 4-sulfotransferase 13 [K07779; EC 2.8.2.5]
- CHST14 (307050515): dermatan 4-sulfotransferase 1 [K08105; EC 2.8.2.35]

Name of this pathway: Glycosaminoglycan biosynthesis - chondroitin sulfate / dermatan sulfate - Hyperoodon ampullatus (northern bottlenose whale)
KEGG pathway hamp00532
Class: Metabolism > Glycan biosynthesis and metabolism

Glycosaminoglycans (GAGs) are linear polysaccharide chains consisting of repeating disaccharide units and form proteglycans by covalently attaching to their core proteins. Chondroitin sulfate (CS) is a glycosaminoglycan with the disaccharide unit of beta-D-galactosamine (GalNAc) and beta-D-glucuronic acid (GlcA), and often modified with ester-linked sulfate at certain positions. Dermatan sulfate (DS) is a modified form of CS, in which a portion of D-glucuronate residues is epimerized to L-iduronates (IdoA). CS and DS are linked to serine residues in core proteins via a linkage tetrasaccharide formed by the transfer of xylose and three more residues. The assembly process of CS is initiated by transferring GalNAc residue to the linkage tetrasaccharide. The polymerization is catalyzed by bifunctional enzymes (chondroitin synthases) possessing both beta 1,3 glucuronosyltransferase and beta 1,4 N-acetylgalactosaminyltransferase activities. Chondroitin polymerization also requires the action of the chondroitin polymerizing factor. There are various O-sulfation patterns in CS and DS, where 4-O sulfation and 6-O sulfation of GalNAc and 2-O-sulfation of the uronic acids (GlcA / IdoA) are mainly found.

Modules complete in this genome:
- Glycosaminoglycan biosynthesis, chondroitin sulfate backbone (M00058)
